Organism: Phyllostachys edulis
Source: MapMan bin assignment (PLAZA 5.0)

Genes assigned to this bin (4):
PH02Gene10329 PH02Gene34239 PH02Gene34540 PH02Gene46485

MapMan bin: Protein homeostasis > ubiquitin-proteasome system > membrane-associated protein degradation > ER-associated protein degradation (ERAD) > delivery to proteasome > ubiquitin shuttling factor (DDI1)
Identifier: 19.2.4.2.4.2
Parent bin: Protein homeostasis > ubiquitin-proteasome system > membrane-associated protein degradation > ER-associated protein degradation (ERAD) > delivery to proteasome
